Organism: Chlamydomonas schloesseri. Proteins placed by automatic annotation (unreviewed entries).

Sub-pathway: IMP from AMP
Step 1 of 1: AMP deaminase (EC 3.5.4.6). Genes: HYH02_001622 (A0A836BBK0)
  AMP + H2O + H(+) = IMP + NH4(+) [RHEA:14777]

Sub-pathway: IMP from hypoxanthine
Step 1 of 1: hypoxanthine phosphoribosyltransferase (EC 2.4.2.8). Genes: HYH02_004555 (A0A835WN45)
  IMP + diphosphate = hypoxanthine + 5-phospho-alpha-D-ribose 1-diphosphate [RHEA:17973]

Pathway: IMP biosynthesis via salvage pathway (purine metabolism) in Chlamydomonas schloesseri.
